# Lipid metabolism > lipid droplet-associated activities > dehydrogenase (STEROLEOSIN/SLO/HSD)

Organism: Elaeis guineensis
Source: MapMan bin assignment (PLAZA 5.0)

Genes assigned to this bin (5):
- p5.00_sc00057_p0004
- p5.00_sc00263_p0022
- p5.00_sc00073_p0061
- p5.00_sc04329_p0001
- p5.00_sc00272_p0002

Identifier: 5.9.4
Parent bin: Lipid metabolism > lipid droplet-associated activities
